L-threonine degradation via oxydo-reductase pathway in Spirosoma aureum

Class: Amino-acid degradation. Proteins placed by automatic annotation (unreviewed entries).

Sub-pathway: glycine from L-threonine
Step 2 of 2: glycine C-acetyltransferase (EC 2.3.1.29). Genes: kbl (G8759_17265, A0A6G9APC0)
  glycine + acetyl-CoA = (2S)-2-amino-3-oxobutanoate + CoA [RHEA:20736]
